# Pertussis - Odocoileus virginianus (white-tailed deer)
KEGG pathway ovr05133
Organism: Odocoileus virginianus (white-tailed deer) (Eukaryotes > Animals > Mammals > Artiodactyla)
Derived from the reference map by orthology, which does not show that the pathway is active here.
Class: Human Diseases > Infectious disease: bacterial

Pertussis, also known as whooping cough, is an acute respiratory infectious disease caused by a bacteria called Bordetella Pertussis. The characteristic symptoms are paroxysmal cough, inspiratory wheezing and post-tussive vomiting. Following the inhalation of respiratory secretions from an infected individual, bacteria enter the upper respiratory tract and adhere to epithelial cells. Several adhesion factors have been implicated: the filamentous hemagglutinin (FHA), fimbriae, and pertactin (Prn). Pertussis toxin (Ptx) and adenylate cyclase toxin (ACT) have been identified so far as major protein toxins of B. pertussis. PTX is a hexameric AB5-type exotoxin. Catalytic A subunit catalyzes the ADP-ribosylation of the Gi subunits of the heterotrimeric G protein, then inhibits multiple downstream pathways. ACT is able to penetrate the cytoplasmic membrane of host cells and becomes activated through the cleavage and the binding of calmodulin (CaM). Activated ACT converts ATP to cyclic AMP and subverts cellular signaling pathways.

Interactions and regulation (reference wiring, genes placed by orthology):
* ATP is linked to RHOA (relation type not given).
* RHOA indirectly activates CFL2/CFL1.
* Potassium cation is linked to the complex of 110141490 [CASP1] + NLRP3 + 110137427 [PYCARD] (relation type not given).
* The complex of 110141490 [CASP1] + NLRP3 + 110137427 [PYCARD] activates IL1B.
* 3',5'-Cyclic AMP is linked to MAPK14 group (MAPK14, MAPK13, MAPK11, MAPK12) and MAPK3/MAPK1/110134021 [ERK] (relation type not given).
* MAPK14 group activates FOS/JUN by phosphorylation.
* MAPK3/MAPK1/110134021 [ERK] activates FOS/JUN by phosphorylation.
* SERPING1 inhibits the complex of C1R + C1S + C1QA/C1QB/C1QC.
* The complex of C1R + C1S + C1QA/C1QB/C1QC activates the complex of C4A + C2.
* The complex of C4A + C2 indirectly activates C3 and C5.
* C4BPA/110151195 [C4BPA] inhibits C4A.
* IRF1 induces expression of IL12A/IL12B.
* IRF8 induces expression of IL12A/IL12B.
* TLR4 activates the complex of MYD88 + TIRAP and TICAM2.
* TLR4 indirectly activates MAPK3/MAPK1/110134021 [ERK] and GNAI1/GNAI2 by phosphorylation.
* TICAM2 activates TICAM1.
* TICAM1 indirectly activates IRF3.
* GNAI1/GNAI2 indirectly activates MAPK14 group, MAPK9/MAPK10/MAPK8 and MAPK3/MAPK1/110134021 [ERK] by phosphorylation.
* MAPK9/MAPK10/MAPK8 activates FOS/JUN by phosphorylation.
* MYD88 activates the complex of IRAK1 + IRAK4.
* The complex of IRAK1 + IRAK4 activates TRAF6.
* TRAF6 indirectly activates MAPK14 group and MAPK9/MAPK10/MAPK8 by phosphorylation.
* TRAF6 indirectly activates NFKB1/RELA.
* NOD1 indirectly activates IL1A/IL1B.
* IL1A/IL1B indirectly activates NOS2.

Genes:
* C1R (110128128): complement component 1, r subcomponent [K01330; EC 3.4.21.41]
* C1S (110128127): complement component 1, s subcomponent [K01331; EC 3.4.21.42]
* C2 (110139426): complement component 2 [K01332; EC 3.4.21.43]
* 110141490: caspase 1 [K01370; EC 3.4.22.36]
* CALML6 (110124980): LOW QUALITY PROTEIN: calmodulin-like protein 6 [K02183]
* CALM2 (110134392): calmodulin-2 isoform X3 [K02183]
* CALM3 (110139905): calmodulin-3 [K02183]
* CALM1 (110141780): calmodulin-1 isoform X1 [K02183]
* 110150280: calmodulin-1 [K02183]
* CASP3 (110148264): caspase 3 [K02187; EC 3.4.22.56]
* NFKB1 (110142656): nuclear factor NF-kappa-B p105 subunit [K02580]
* TNF (110146721): tumor necrosis factor superfamily, member 2 [K03156]
* TRAF6 (110144875): TNF receptor-associated factor 6 [K03175; EC 2.3.2.27]
* C1QA (110125508): complement C1q subcomponent subunit A [K03986]
* C1QB (139032217): complement C1q subcomponent subunit B [K03987]
* C1QC (110125468): complement C1q subcomponent subunit C [K03988]
* C4A (110139391): complement component 4 [K03989]
* C3 (110152969): complement component 3 [K03990]
* C5 (110137330): complement component 5 [K03994]
* SERPING1 (110136737): C1 inhibitor [K04001]
* 110151195: complement component 4 binding protein alpha [K04002]
* C4BPA (110152766): complement component 4 binding protein alpha [K04002]
* MAPK3 (110131754): mitogen-activated protein kinase 1/3 [K04371; EC 2.7.11.24]
* 110134021: mitogen-activated protein kinase 1/3 [K04371; EC 2.7.11.24]
* MAPK1 (110147721): mitogen-activated protein kinase 1/3 [K04371; EC 2.7.11.24]
* FOS (110140141): proto-oncogene protein c-fos [K04379]
* IL1A (110132602): interleukin 1 alpha [K04383]
* CD14 (110129335): (RefSeq) monocyte differentiation antigen CD14 [K04391]
* CASP7 (110150632): caspase 7 [K04397; EC 3.4.22.60]
* MAPK9 (110124700): mitogen-activated protein kinase 8/9/10 (c-Jun N-terminal kinase) [K04440; EC 2.7.11.24]
* MAPK10 (110142760): mitogen-activated protein kinase 8/9/10 (c-Jun N-terminal kinase) [K04440; EC 2.7.11.24]
* MAPK8 (110152500): mitogen-activated protein kinase 8/9/10 (c-Jun N-terminal kinase) [K04440; EC 2.7.11.24]
* MAPK14 (110126246): p38 MAP kinase [K04441; EC 2.7.11.24]
* MAPK13 (110126266): p38 MAP kinase [K04441; EC 2.7.11.24]
* MAPK11 (110130173): p38 MAP kinase [K04441; EC 2.7.11.24]
* MAPK12 (110130210): p38 MAP kinase [K04441; EC 2.7.11.24]
* JUN (110145522): transcription factor AP-1 [K04448]
* RHOA (110152257): Ras homolog gene family, member A [K04513]
* IL1B (110132571): interleukin 1 beta [K04519]
* GNAI1 (110130738): guanine nucleotide-binding protein G(i) subunit alpha [K04630]
* GNAI2 (110152227): guanine nucleotide-binding protein G(i) subunit alpha [K04630]
* MYD88 (110151533): myeloid differentiation primary response protein MyD88 [K04729]
* IRAK1 (110136267): interleukin-1 receptor-associated kinase 1 [K04730; EC 2.7.11.1]
* IRAK4 (110132082): interleukin-1 receptor-associated kinase 4 [K04733; EC 2.7.11.1]
* RELA (110145932): transcription factor p65 [K04735]
* LY96 (110142675): lymphocyte antigen 96 [K05400]
* TIRAP (110149957): toll-interleukin 1 receptor (TIR) domain-containing adaptor protein [K05403]
* IL6 (110136592): interleukin 6 [K05405]
* IL12A (110152039): interleukin 12A [K05406]
* TICAM2 (110136713): TRIF-related adaptor molecule [K05409]
* IRF3 (110132324): interferon regulatory factor 3 [K05411]
* IL12B (110143648): interleukin 12B [K05425]
* IL23A (110131500): interleukin 23 subunit alpha [K05426]
* IL10 (110141874): interleukin 10 [K05443]
* 110131882: C-X-C motif chemokine 5/6 [K05506]
* ITGB1 (110124230): (RefSeq) integrin beta-1 [K05719]
* CFL2 (110122869): cofilin [K05765]
* CFL1 (110145942): cofilin [K05765]
* TICAM1 (110151043): toll-like receptor adapter molecule 1 [K05842]
* ITGAM (110137425): (RefSeq) integrin alpha-M [K06461]
* ITGB2 (110125845): (RefSeq) integrin beta-2 [K06464]
* ITGA5 (110138251): (RefSeq) integrin alpha-5 [K06484]
* NOD1 (110136654): nucleotide-binding oligomerization domain-containing protein 1 [K08727]
* IRF1 (110141108): interferon regulatory factor 1 [K09444]
* CXCL8 (110131880): interleukin 8 [K10030]
* 110152751: pulmonary surfactant-associated protein A [K10067]
* IRF8 (110141097): interferon regulatory factor 8 [K10155]
* TLR4 (110148483): (RefSeq) toll-like receptor 4 [K10160]
* 110137427: apoptosis-associated speck-like protein containing a CARD [K12799]
* NLRP3 (110143971): NACHT, LRR and PYD domains-containing protein 3 [K12800]
* NOS2 (110142748): nitric-oxide synthase, inducible [K13241; EC 1.14.13.39]
